# Ciclev10032076m.g targets

Organism: Citrus clementina
Source: PlantRegMap
Method: promoter scan with the factor's binding motif, no further support

Genes with the motif in their promoter (573):
Ciclev10003937m.g, Ciclev10030120m.g, Ciclev10007420m.g, Ciclev10033496m.g, Ciclev10016358m.g, Ciclev10030747m.g, Ciclev10019333m.g, Ciclev10008754m.g, Ciclev10027322m.g, Ciclev10000202m.g, Ciclev10007060m.g, Ciclev10030458m.g, Ciclev10021807m.g, Ciclev10016328m.g, Ciclev10011910m.g, Ciclev10017894m.g, Ciclev10000038m.g, Ciclev10000352m.g, Ciclev10010548m.g, Ciclev10033413m.g, Ciclev10029758m.g, Ciclev10012601m.g, Ciclev10025202m.g, Ciclev10019944m.g, Ciclev10000861m.g,
Ciclev10026107m.g, Ciclev10003618m.g, Ciclev10013840m.g, Ciclev10020073m.g, Ciclev10027651m.g, Ciclev10012318m.g, Ciclev10023065m.g, Ciclev10009052m.g, Ciclev10026528m.g, Ciclev10017765m.g, Ciclev10023138m.g, Ciclev10025521m.g, Ciclev10008665m.g, Ciclev10009099m.g, Ciclev10030863m.g, Ciclev10029979m.g, Ciclev10032371m.g, Ciclev10001718m.g, Ciclev10019229m.g, Ciclev10013204m.g, Ciclev10023745m.g, Ciclev10001968m.g, Ciclev10030464m.g, Ciclev10030734m.g, Ciclev10011233m.g,
Ciclev10005710m.g, Ciclev10026015m.g, Ciclev10027276m.g, Ciclev10022832m.g, Ciclev10013225m.g, Ciclev10019629m.g, Ciclev10009103m.g, Ciclev10033276m.g, Ciclev10000682m.g, Ciclev10026351m.g, Ciclev10030071m.g, Ciclev10019514m.g, Ciclev10006740m.g, Ciclev10011925m.g, Ciclev10032614m.g, Ciclev10007126m.g, Ciclev10018828m.g, Ciclev10022380m.g, Ciclev10009681m.g, Ciclev10029691m.g, Ciclev10026231m.g, Ciclev10003799m.g, Ciclev10018419m.g, Ciclev10029259m.g, Ciclev10022730m.g,
Ciclev10033851m.g, Ciclev10008868m.g, Ciclev10021280m.g, Ciclev10030353m.g, Ciclev10018715m.g, Ciclev10033830m.g, Ciclev10030866m.g, Ciclev10031935m.g, Ciclev10012185m.g, Ciclev10026011m.g, Ciclev10029408m.g, Ciclev10028276m.g, Ciclev10011973m.g, Ciclev10004079m.g, Ciclev10005334m.g, Ciclev10006878m.g, Ciclev10022809m.g, Ciclev10001991m.g, Ciclev10011813m.g, Ciclev10024823m.g, Ciclev10022244m.g, Ciclev10028386m.g, Ciclev10013760m.g, Ciclev10013832m.g, Ciclev10013645m.g,
Ciclev10017744m.g, Ciclev10010017m.g, Ciclev10012732m.g, Ciclev10024560m.g, Ciclev10018721m.g, Ciclev10026191m.g, Ciclev10002580m.g, Ciclev10014222m.g, Ciclev10025895m.g, Ciclev10020489m.g, Ciclev10031562m.g, Ciclev10013140m.g, Ciclev10023879m.g, Ciclev10033962m.g, Ciclev10013757m.g, Ciclev10000324m.g, Ciclev10020958m.g, Ciclev10014991m.g, Ciclev10009163m.g, Ciclev10002280m.g, Ciclev10011937m.g, Ciclev10002354m.g, Ciclev10024096m.g, Ciclev10017693m.g, Ciclev10013686m.g,
Ciclev10015639m.g, Ciclev10020829m.g, Ciclev10018396m.g, Ciclev10011743m.g, Ciclev10012570m.g, Ciclev10001992m.g, Ciclev10010529m.g, Ciclev10024584m.g, Ciclev10026105m.g, Ciclev10030971m.g, Ciclev10004423m.g, Ciclev10013695m.g, Ciclev10020792m.g, Ciclev10006409m.g, Ciclev10004074m.g, Ciclev10004921m.g, Ciclev10026684m.g, Ciclev10033418m.g, Ciclev10013717m.g, Ciclev10022892m.g, Ciclev10006506m.g, Ciclev10003284m.g, Ciclev10012826m.g, Ciclev10033038m.g, Ciclev10012704m.g,
Ciclev10005402m.g, Ciclev10032955m.g, Ciclev10001867m.g, Ciclev10018369m.g, Ciclev10016699m.g, Ciclev10031793m.g, Ciclev10009903m.g, Ciclev10014440m.g, Ciclev10029134m.g, Ciclev10028076m.g, Ciclev10030041m.g, Ciclev10006984m.g, Ciclev10000600m.g, Ciclev10025174m.g, Ciclev10006731m.g, Ciclev10008250m.g, Ciclev10007942m.g, Ciclev10013625m.g, Ciclev10018634m.g, Ciclev10005057m.g, Ciclev10003993m.g, Ciclev10024267m.g, Ciclev10009613m.g, Ciclev10000897m.g, Ciclev10032864m.g,
Ciclev10018509m.g, Ciclev10020717m.g, Ciclev10021532m.g, Ciclev10014084m.g, Ciclev10018806m.g, Ciclev10023346m.g, Ciclev10003520m.g, Ciclev10013468m.g, Ciclev10013789m.g, Ciclev10003184m.g, Ciclev10020715m.g, Ciclev10021643m.g, Ciclev10028658m.g, Ciclev10025211m.g, Ciclev10004918m.g, Ciclev10010425m.g, Ciclev10024849m.g, Ciclev10003967m.g, Ciclev10005574m.g, Ciclev10023669m.g, Ciclev10030919m.g, Ciclev10022921m.g, Ciclev10029428m.g, Ciclev10013970m.g, Ciclev10010582m.g,
Ciclev10033446m.g, Ciclev10018067m.g, Ciclev10012300m.g, Ciclev10006534m.g, Ciclev10033820m.g, Ciclev10005569m.g, Ciclev10033311m.g, Ciclev10006769m.g, Ciclev10015597m.g, Ciclev10008637m.g, Ciclev10014428m.g, Ciclev10011492m.g, Ciclev10013723m.g, Ciclev10033215m.g, Ciclev10018999m.g, Ciclev10027891m.g, Ciclev10029596m.g, Ciclev10031558m.g, Ciclev10003604m.g, Ciclev10023613m.g, Ciclev10018784m.g, Ciclev10015681m.g, Ciclev10022801m.g, Ciclev10005020m.g, Ciclev10020152m.g,
Ciclev10013552m.g, Ciclev10024846m.g, Ciclev10028210m.g, Ciclev10028366m.g, Ciclev10030044m.g, Ciclev10029502m.g, Ciclev10002791m.g, Ciclev10020120m.g, Ciclev10014173m.g, Ciclev10030437m.g, Ciclev10009138m.g, Ciclev10033823m.g, Ciclev10001159m.g, Ciclev10002655m.g, Ciclev10000849m.g, Ciclev10022245m.g, Ciclev10015113m.g, Ciclev10005075m.g, Ciclev10007677m.g, Ciclev10015044m.g, Ciclev10000495m.g, Ciclev10001690m.g, Ciclev10017742m.g, Ciclev10019147m.g, Ciclev10031701m.g,
Ciclev10004839m.g, Ciclev10019619m.g, Ciclev10000821m.g, Ciclev10014208m.g, Ciclev10019706m.g, Ciclev10020396m.g, Ciclev10033457m.g, Ciclev10015068m.g, Ciclev10025703m.g, Ciclev10030439m.g, Ciclev10032972m.g, Ciclev10005632m.g, Ciclev10002946m.g, Ciclev10023408m.g, Ciclev10026010m.g, Ciclev10000927m.g, Ciclev10005561m.g, Ciclev10029943m.g, Ciclev10026799m.g, Ciclev10003339m.g, Ciclev10014248m.g, Ciclev10006536m.g, Ciclev10030318m.g, Ciclev10000855m.g, Ciclev10018012m.g,
Ciclev10003852m.g, Ciclev10028756m.g, Ciclev10025828m.g, Ciclev10001035m.g, Ciclev10000934m.g, Ciclev10014807m.g, Ciclev10007670m.g, Ciclev10006803m.g, Ciclev10017467m.g, Ciclev10020527m.g, Ciclev10017959m.g, Ciclev10025978m.g, Ciclev10017393m.g, Ciclev10013351m.g, Ciclev10033784m.g, Ciclev10018937m.g, Ciclev10022992m.g, Ciclev10003297m.g, Ciclev10023537m.g, Ciclev10019521m.g, Ciclev10001979m.g, Ciclev10017652m.g, Ciclev10007545m.g, Ciclev10014670m.g, Ciclev10011814m.g,
Ciclev10029292m.g, Ciclev10002348m.g, Ciclev10024377m.g, Ciclev10001723m.g, Ciclev10002098m.g, Ciclev10020626m.g, Ciclev10019751m.g, Ciclev10010295m.g, Ciclev10019325m.g, Ciclev10015469m.g, Ciclev10025230m.g, Ciclev10003594m.g, Ciclev10001479m.g, Ciclev10021657m.g, Ciclev10019720m.g, Ciclev10008980m.g, Ciclev10030247m.g, Ciclev10005465m.g, Ciclev10001970m.g, Ciclev10020833m.g, Ciclev10030040m.g, Ciclev10002639m.g, Ciclev10027016m.g, Ciclev10007592m.g, Ciclev10008790m.g,
Ciclev10027543m.g, Ciclev10020450m.g, Ciclev10033607m.g, Ciclev10017678m.g, Ciclev10033476m.g, Ciclev10009385m.g, Ciclev10027381m.g, Ciclev10024008m.g, Ciclev10022881m.g, Ciclev10019786m.g, Ciclev10014642m.g, Ciclev10022851m.g, Ciclev10000289m.g, Ciclev10031111m.g, Ciclev10027070m.g, Ciclev10016016m.g, Ciclev10006761m.g, Ciclev10031210m.g, Ciclev10002699m.g, Ciclev10031677m.g, Ciclev10033603m.g, Ciclev10004499m.g, Ciclev10026946m.g, Ciclev10007425m.g, Ciclev10032455m.g,
Ciclev10009804m.g, Ciclev10000018m.g, Ciclev10015110m.g, Ciclev10014304m.g, Ciclev10019309m.g, Ciclev10004057m.g, Ciclev10023626m.g, Ciclev10010954m.g, Ciclev10012095m.g, Ciclev10032327m.g, Ciclev10029788m.g, Ciclev10010359m.g, Ciclev10033627m.g, Ciclev10028195m.g, Ciclev10016365m.g, Ciclev10003997m.g, Ciclev10003503m.g, Ciclev10008410m.g, Ciclev10024528m.g, Ciclev10017500m.g, Ciclev10031021m.g, Ciclev10005117m.g, Ciclev10019919m.g, Ciclev10029898m.g, Ciclev10031199m.g,
Ciclev10007940m.g, Ciclev10007265m.g, Ciclev10002367m.g, Ciclev10001719m.g, Ciclev10016371m.g, Ciclev10014324m.g, Ciclev10027682m.g, Ciclev10027581m.g, Ciclev10027632m.g, Ciclev10002475m.g, Ciclev10002817m.g, Ciclev10003304m.g, Ciclev10000865m.g, Ciclev10025596m.g, Ciclev10033015m.g, Ciclev10000313m.g, Ciclev10031790m.g, Ciclev10021690m.g, Ciclev10030355m.g, Ciclev10022556m.g, Ciclev10033408m.g, Ciclev10022233m.g, Ciclev10023230m.g, Ciclev10031029m.g, Ciclev10027277m.g,
Ciclev10007475m.g, Ciclev10028930m.g, Ciclev10000753m.g, Ciclev10032208m.g, Ciclev10010788m.g, Ciclev10006560m.g, Ciclev10012981m.g, Ciclev10029986m.g, Ciclev10018976m.g, Ciclev10009800m.g, Ciclev10025682m.g, Ciclev10029821m.g, Ciclev10017486m.g, Ciclev10007663m.g, Ciclev10006541m.g, Ciclev10024073m.g, Ciclev10003836m.g, Ciclev10032269m.g, Ciclev10031777m.g, Ciclev10025011m.g, Ciclev10014124m.g, Ciclev10017953m.g, Ciclev10006899m.g, Ciclev10027405m.g, Ciclev10023407m.g,
Ciclev10010853m.g, Ciclev10018995m.g, Ciclev10000269m.g, Ciclev10013871m.g, Ciclev10020750m.g, Ciclev10008944m.g, Ciclev10013964m.g, Ciclev10003955m.g, Ciclev10023789m.g, Ciclev10005285m.g, Ciclev10026457m.g, Ciclev10016907m.g, Ciclev10012495m.g, Ciclev10015151m.g, Ciclev10018286m.g, Ciclev10005678m.g, Ciclev10026824m.g, Ciclev10014775m.g, Ciclev10020241m.g, Ciclev10005289m.g, Ciclev10009608m.g, Ciclev10017553m.g, Ciclev10005581m.g, Ciclev10017394m.g, Ciclev10030286m.g,
Ciclev10003789m.g, Ciclev10026375m.g, Ciclev10032356m.g, Ciclev10023794m.g, Ciclev10017838m.g, Ciclev10022651m.g, Ciclev10023753m.g, Ciclev10003152m.g, Ciclev10023397m.g, Ciclev10028159m.g, Ciclev10017173m.g, Ciclev10013666m.g, Ciclev10026057m.g, Ciclev10029171m.g, Ciclev10008387m.g, Ciclev10013527m.g, Ciclev10024956m.g, Ciclev10002624m.g, Ciclev10001675m.g, Ciclev10007471m.g, Ciclev10024168m.g, Ciclev10029637m.g, Ciclev10014701m.g, Ciclev10010888m.g, Ciclev10023978m.g,
Ciclev10018507m.g, Ciclev10004056m.g, Ciclev10014012m.g, Ciclev10007147m.g, Ciclev10017890m.g, Ciclev10010768m.g, Ciclev10018325m.g, Ciclev10009204m.g, Ciclev10023910m.g, Ciclev10032259m.g, Ciclev10023565m.g, Ciclev10003400m.g, Ciclev10013975m.g, Ciclev10028640m.g, Ciclev10010175m.g, Ciclev10030411m.g, Ciclev10031742m.g, Ciclev10001502m.g, Ciclev10006699m.g, Ciclev10017523m.g, Ciclev10000732m.g, Ciclev10019095m.g, Ciclev10022778m.g, Ciclev10006884m.g, Ciclev10018128m.g,
Ciclev10015814m.g, Ciclev10018002m.g, Ciclev10014895m.g, Ciclev10013513m.g, Ciclev10002596m.g, Ciclev10029531m.g, Ciclev10028345m.g, Ciclev10024422m.g, Ciclev10010207m.g, Ciclev10027872m.g, Ciclev10015863m.g, Ciclev10006653m.g, Ciclev10011736m.g, Ciclev10025712m.g, Ciclev10013439m.g, Ciclev10026927m.g, Ciclev10008257m.g, Ciclev10016755m.g, Ciclev10029702m.g, Ciclev10030026m.g, Ciclev10032888m.g, Ciclev10014915m.g, Ciclev10004660m.g, Ciclev10014861m.g, Ciclev10017686m.g,
Ciclev10032502m.g, Ciclev10010971m.g, Ciclev10028783m.g, Ciclev10014293m.g, Ciclev10018287m.g, Ciclev10029631m.g, Ciclev10024234m.g, Ciclev10003196m.g, Ciclev10010301m.g, Ciclev10031070m.g, Ciclev10007465m.g, Ciclev10012191m.g, Ciclev10006690m.g, Ciclev10018177m.g, Ciclev10029217m.g, Ciclev10031011m.g, Ciclev10019452m.g, Ciclev10017128m.g, Ciclev10014026m.g, Ciclev10025847m.g, Ciclev10023750m.g, Ciclev10020047m.g, Ciclev10029427m.g, Ciclev10010831m.g, Ciclev10020707m.g,
Ciclev10029224m.g, Ciclev10017072m.g, Ciclev10022137m.g, Ciclev10020900m.g, Ciclev10006874m.g, Ciclev10024212m.g, Ciclev10020720m.g, Ciclev10006897m.g, Ciclev10013242m.g, Ciclev10013654m.g, Ciclev10028300m.g, Ciclev10010380m.g, Ciclev10020368m.g, Ciclev10023800m.g, Ciclev10033510m.g, Ciclev10021053m.g, Ciclev10033998m.g, Ciclev10022392m.g, Ciclev10021371m.g, Ciclev10016736m.g, Ciclev10024399m.g, Ciclev10009184m.g, Ciclev10010310m.g
